Histidine biosynthesis in Polynucleobacter asymbioticus QLW-P1DMWA-1

Genome GCF_000016345.1 (Betaproteobacteria); 10 of 11 orthologous groups present.

- PrsA, Phosphoribosylpyrophosphate synthetase (COG0462; EC 2.7.6.1): PNUC_RS09955 (WP_011903755.1, 321 aa)
  D-ribose 5-phosphate + ATP = 5-phospho-alpha-D-ribose 1-diphosphate + AMP + H(+)
- HisG, ATP phosphoribosyltransferase (COG0040; EC 2.4.2.17): PNUC_RS00585 (WP_011901953.1, 208 aa)
  1-(5-phospho-beta-D-ribosyl)-ATP + diphosphate = 5-phospho-alpha-D-ribose 1-diphosphate + ATP
- HisI2, Phosphoribosyl-ATP pyrophosphohydrolase (COG0140; EC 3.6.1.31): PNUC_RS00625 (WP_011901961.1, 133 aa)
  1-(5-phospho-beta-D-ribosyl)-ATP + H2O = 1-(5-phospho-beta-D-ribosyl)-5'-AMP + diphosphate + H(+)
- HisI1, Phosphoribosyl-AMP cyclohydrolase (COG0139; EC 3.5.4.19): PNUC_RS00620 (WP_011901960.1, 137 aa)
  1-(5-phospho-beta-D-ribosyl)-5'-AMP + H2O = 1-(5-phospho-beta-D-ribosyl)-5-[(5-phospho-beta-D-ribosylamino)methylideneamino]imidazole-4-carboxamide
- HisA, Phosphoribosylformimino-5-aminoimidazole carboxamide ribonucleotide (ProFAR) isomerase (COG0106; EC 5.3.1.16): PNUC_RS00610 (WP_011901958.1, 253 aa)
  1-(5-phospho-beta-D-ribosyl)-5-[(5-phospho-beta-D-ribosylamino)methylideneamino]imidazole-4-carboxamide = 5-[(5-phospho-1-deoxy-D-ribulos-1-ylimino)methylamino]-1-(5-phospho-beta-D-ribosyl)imidazole-4-carboxamide
- HisF, Imidazole glycerol-phosphate, synthase subunit (COG0107; EC 4.3.2.10): PNUC_RS00615 (WP_011901959.1, 252 aa)
  5-[(5-phospho-1-deoxy-D-ribulos-1-ylimino)methylamino]-1-(5-phospho-beta-D-ribosyl)imidazole-4-carboxamide + L-glutamine = D-erythro-1-(imidazol-4-yl)glycerol 3-phosphate + 5-amino-1-(5-phospho-beta-D-ribosyl)imidazole-4-carboxamide + L-glutamate + H(+)
- HisH, Imidazole glycerol-phosphate synthase, glutamine amidotransferase subunit (COG0118; EC 4.3.2.10): PNUC_RS00605 (WP_011901957.1, 220 aa)
  5-[(5-phospho-1-deoxy-D-ribulos-1-ylimino)methylamino]-1-(5-phospho-beta-D-ribosyl)imidazole-4-carboxamide + L-glutamine = D-erythro-1-(imidazol-4-yl)glycerol 3-phosphate + 5-amino-1-(5-phospho-beta-D-ribosyl)imidazole-4-carboxamide + L-glutamate + H(+)
- HisB2, Imidazole glycerol-phosphate dehydratase (COG0131; EC 4.2.1.19): PNUC_RS00600 (WP_011901956.1, 195 aa)
  D-erythro-1-(imidazol-4-yl)glycerol 3-phosphate = 3-(imidazol-4-yl)-2-oxopropyl phosphate + H2O
- HisB1/GmhB, Histidinol phosphatase, HAD superfamily (COG0241; EC 3.1.3.15): PNUC_RS09675 (WP_011903700.1, 190 aa)
  L-histidinol phosphate + H2O = L-histidinol + phosphate
- HisD, Histidinol dehydrogenase (COG0141; EC 1.1.1.23): PNUC_RS00590 (WP_011901954.1, 440 aa)
  L-histidinol + 2 NAD(+) + H2O = L-histidine + 2 NADH + 3 H(+)
Not found in this genome: HIS2 (COG1387)
